A KEGG organism pathway
Organism: Chromobacterium vaccinii (Prokaryotes > Bacteria > Betaproteobacteria > Chromobacterium)
Derived from the reference map by orthology, which does not show that the pathway is active here.
Only part of this genome's gene assignments is listed here.

## Interactions and regulation (reference wiring, genes placed by orthology)
  Key: -> activation, -| inhibition, => induced expression, =| repressed expression, --- binding, -+- dissociation, ..> indirect effect, -/- lost interaction, ... state change.
  Orthophosphate is linked to BKX93_12525 [phoR] (relation type not given)
  Nitrate/Nitrite is linked to BKX93_03495 [narX] (relation type not given)
  Potassium cation is linked to BKX93_14335 [envZ] (relation type not given)
  L-Noradrenaline/L-Adrenaline -> BKX93_06065 [qseC]/BKX93_11095 [qseC]
  Potassium cation -> BKX93_21185 [kdpD]
  Nitrogen is linked to BKX93_08825 [glnL] and BKX93_16080 [ntrY] (relation type not given)
  BKX93_15060 [pilS] -> the complex of BKX93_15065 [pilR] + BKX93_07390 [rpoN] (phosphorylation)
  the complex of BKX93_15065 [pilR] + BKX93_07390 [rpoN] => BKX93_16400 [pilA]/BKX93_18880 [pilA]
  L-Noradrenaline/L-Adrenaline is linked to BKX93_06065 [qseC]/BKX93_11095 [qseC] (relation type not given)
  BKX93_06065 [qseC]/BKX93_11095 [qseC] -> BKX93_16350 [glrK] (indirect effect)
  BKX93_16350 [glrK] -> BKX93_07390 [rpoN] (phosphorylation)
  the complex of BKX93_03370 [cheA] group (BKX93_03370 [cheA], BKX93_07945 [cheA], BKX93_07985 [cheA], BKX93_11910 [cheA], BKX93_18130 [cheA]) + BKX93_14145 [mcp] group (BKX93_14145 [mcp], BKX93_02700 [mcp], BKX93_03365 [mcp], BKX93_03385 [mcp], BKX93_03735 [mcp], BKX93_04995 [mcp], BKX93_05270 [mcp], BKX93_07170 [mcp], BKX93_07340 [mcp], BKX93_07935 [mcp], BKX93_09145 [mcp], BKX93_10085 [mcp], BKX93_11060 [mcp], BKX93_11155 [mcp], BKX93_11780 [mcp], BKX93_12225 [mcp], BKX93_14095 [mcp], BKX93_14965 [mcp], BKX93_15255 [mcp], BKX93_15915 [mcp], BKX93_16215 [mcp], BKX93_16680 [mcp], BKX93_16685 [mcp], BKX93_18115 [mcp], BKX93_18125 [mcp], BKX93_18465 [mcp], BKX93_18470 [mcp], BKX93_19585 [mcp], BKX93_19740 [mcp], BKX93_20105 [mcp], BKX93_20110 [mcp], BKX93_20280 [mcp], BKX93_21080 [mcp], BKX93_21085 [mcp], BKX93_21490 [mcp], BKX93_21615 [mcp], BKX93_21710 [mcp], BKX93_21810 [mcp], BKX93_22485 [mcp]) + BKX93_03360 [cheW] group (BKX93_03360 [cheW], BKX93_07940 [cheW], BKX93_11915 [cheW], BKX93_11925 [cheW], BKX93_18120 [cheW]) -> BKX93_03380 [cheY] group (BKX93_03380 [cheY], BKX93_05125 [cheY], BKX93_07950 [cheY], BKX93_07975 [cheY], BKX93_18140 [cheY]); BKX93_03350 [cheB] group (BKX93_03350 [cheB], BKX93_06450 [cheB], BKX93_07925 [cheB], BKX93_11905 [cheB], BKX93_18105 [cheB], BKX93_02670 [cheBR]); BKX93_05885 [cheV]/BKX93_07965 [cheV]/BKX93_07970 [cheV] (phosphorylation)
  BKX93_03350 [cheB] group -| BKX93_14145 [mcp] group (demethylation)
  BKX93_03355 [cheR] group (BKX93_03355 [cheR], BKX93_07930 [cheR], BKX93_09315 [cheR], BKX93_11920 [cheR], BKX93_21070 [cheR], BKX93_02670 [cheBR]) -> BKX93_14145 [mcp] group (methylation)
  BKX93_07390 [rpoN] => BKX93_07960 [flrB]
  BKX93_07960 [flrB] -> BKX93_06445 [flrC] (phosphorylation)
  Pyruvate -> BKX93_21555 [btsS]
  Pyruvate -> BKX93_22045 [pyrS]
  BKX93_05660 [flgM]/BKX93_18055 [flgM] -| BKX93_05680 [fliA]/BKX93_18210 [fliA]

## Genes
  BKX93_07580: fumarate reductase (quinol) flavoprotein subunit [K00244; EC 1.3.5.1]
  BKX93_07575: succinate dehydrogenase/fumarate reductase iron-sulfur subunit [K00245; EC 1.3.5.1]
  BKX93_07570: fumarate reductase subunit C [K00246]
  BKX93_03545: nitrate reductase subunit alpha [K00370; EC 1.7.5.1, 1.7.99.-]
  BKX93_03540: nitrate reductase subunit beta [K00371; EC 1.7.5.1, 1.7.99.-]
  BKX93_03530: respiratory nitrate reductase subunit gamma [K00374; EC 1.7.5.1, 1.7.99.-]
  BKX93_18965: cytochrome-c oxidase, cbb3-type subunit I [K00404; EC 7.1.1.9]
  BKX93_18960: cytochrome-c oxidase, cbb3-type subunit II [K00405]
  BKX93_10730: ubiquinol-cytochrome c reductase iron-sulfur subunit [K00411; EC 7.1.1.8]
  BKX93_10720: cytochrome c1 [K00413]
  BKX93_02185: cytochrome ubiquinol oxidase subunit I [K00425; EC 7.1.1.7]
  BKX93_09060: cytochrome ubiquinol oxidase subunit I [K00425; EC 7.1.1.7]
  BKX93_02180: cytochrome BD ubiquinol oxidase subunit II [K00426; EC 7.1.1.7]
  BKX93_09055: cytochrome BD ubiquinol oxidase subunit II [K00426; EC 7.1.1.7]
  BKX93_03355: chemotaxis protein [K00575; EC 2.1.1.80]
  BKX93_07930: chemotaxis protein CheR [K00575; EC 2.1.1.80]
  BKX93_09315: chemotaxis protein CheR [K00575; EC 2.1.1.80]
  BKX93_11920: hypothetical protein [K00575; EC 2.1.1.80]
  BKX93_21070: hypothetical protein [K00575; EC 2.1.1.80]
  BKX93_00680: acetyl-CoA acetyltransferase [K00626; EC 2.3.1.9]
  BKX93_04435: acetyl-CoA acetyltransferase [K00626; EC 2.3.1.9]
  BKX93_05305: [protein-PII] uridylyltransferase [K00990; EC 2.7.7.59]
  BKX93_20740: alkaline phosphatase [K01077; EC 3.1.3.1]
  BKX93_20745: alkaline phosphatase [K01077; EC 3.1.3.1]
  BKX93_01055: alkaline phosphatase [K01113; EC 3.1.3.1]
  BKX93_08465: hypothetical protein [K01113; EC 3.1.3.1]
  BKX93_15975: metallophosphatase [K01113; EC 3.1.3.1]
  BKX93_16670: glutaminase [K01425; EC 3.5.1.2]
  BKX93_19485: class C beta-lactamase [K01467; EC 3.5.2.6]
  BKX93_21195: potassium-transporting ATPase subunit B [K01547; EC 7.2.2.6]
  BKX93_00350: glutamine synthetase [K01915; EC 6.3.1.2]
  BKX93_08815: type I glutamate--ammonia ligase [K01915; EC 6.3.1.2]
  BKX93_15910: glutamine synthetase [K01915; EC 6.3.1.2]
  BKX93_20265: glutamine synthetase [K01915; EC 6.3.1.2]
  BKX93_11515: sugar ABC transporter substrate-binding protein [K01991]
  BKX93_17735: phosphate ABC transporter substrate-binding protein PstS [K02040]
  BKX93_12320: heme A synthase [K02259; EC 1.17.99.9]
  BKX93_05660: flagellar biosynthesis anti-sigma factor FlgM [K02398]
  BKX93_18055: flagellar biosynthesis anti-sigma factor FlgM [K02398]
  BKX93_05680: RNA polymerase sigma factor FliA [K02405]
  BKX93_18210: RNA polymerase sigma factor FliA [K02405]
  BKX93_03295: flagellin [K02406]
  BKX93_05790: hypothetical protein [K02406]
  BKX93_10145: flagellin [K02406]
  BKX93_10150: flagellin [K02406]
  BKX93_00360: flagellar motor stator protein MotA [K02556]
  BKX93_05675: flagellar motor stator protein MotA [K02556]
  motC (BKX93_18205): flagellar motor protein [K02556]
  BKX93_16400: prepilin-type N-terminal cleavage/methylation domain-containing protein [K02650]
  BKX93_18880: hypothetical protein [K02650]
  BKX93_15065: sigma-54-dependent Fis family transcriptional regulator [K02667]
  BKX93_15060: histidine kinase [K02668; EC 2.7.13.3]
  BKX93_07390: RNA polymerase factor sigma-54 [K03092]
  BKX93_02700: chemotaxis protein [K03406]
  BKX93_03365: methyl-accepting chemotaxis protein [K03406]
  BKX93_03385: hypothetical protein [K03406]
  BKX93_03735: hypothetical protein [K03406]
  BKX93_04995: hypothetical protein [K03406]
  BKX93_05270: hypothetical protein [K03406]
  BKX93_07170: chemotaxis protein [K03406]
  BKX93_07340: hypothetical protein [K03406]
  BKX93_07935: diguanylate cyclase [K03406]
  BKX93_09145: hypothetical protein [K03406]
  BKX93_10085: hypothetical protein [K03406]
  BKX93_11060: hypothetical protein [K03406]
  BKX93_11155: hypothetical protein [K03406]
  BKX93_11780: hypothetical protein [K03406]
  BKX93_12225: hypothetical protein [K03406]
  BKX93_14095: chemotaxis protein [K03406]
  BKX93_14145: hypothetical protein [K03406, K05874]
  BKX93_14965: hypothetical protein [K03406]
  BKX93_15255: hypothetical protein [K03406]
  BKX93_15915: chemotaxis protein [K03406]
  BKX93_16215: hypothetical protein [K03406]
  BKX93_16680: hypothetical protein [K03406]
  BKX93_16685: chemotaxis protein [K03406]
  BKX93_18115: hypothetical protein [K03406]
  BKX93_18125: hypothetical protein [K03406]
  BKX93_18465: hypothetical protein [K03406]
  BKX93_18470: hypothetical protein [K03406]
  BKX93_19585: hypothetical protein [K03406]
  BKX93_19740: methyl-accepting chemotaxis protein [K03406]
  BKX93_20105: hypothetical protein [K03406]
  BKX93_20110: hypothetical protein [K03406]
  BKX93_20280: chemotaxis protein [K03406]
  BKX93_21080: hypothetical protein [K03406]
  BKX93_21085: hypothetical protein [K03406]
  BKX93_21490: chemotaxis protein [K03406]
  BKX93_21615: hypothetical protein [K03406]
  BKX93_21710: chemotaxis protein [K03406]
  BKX93_21810: chemotaxis protein [K03406]
  BKX93_22485: hypothetical protein [K03406]
  BKX93_03370: chemotaxis protein CheA [K03407; EC 2.7.13.3]
  BKX93_07945: chemotaxis protein CheA [K03407; EC 2.7.13.3]
  BKX93_07985: chemotaxis protein CheA [K03407; EC 2.7.13.3]
  BKX93_11910: hypothetical protein [K03407; EC 2.7.13.3]
  BKX93_18130: chemotaxis protein CheA [K03407; EC 2.7.13.3]
  BKX93_03360: chemotaxis protein CheW [K03408]
  BKX93_07940: chemotaxis protein CheW [K03408]
  BKX93_11915: hypothetical protein [K03408]
  BKX93_11925: hypothetical protein [K03408]
  BKX93_18120: chemotaxis protein CheW [K03408]
  BKX93_03350: chemotaxis response regulator protein-glutamate methylesterase [K03412; EC 3.1.1.61, 3.5.1.44]
  BKX93_06450: chemotaxis protein CheB [K03412; EC 3.1.1.61, 3.5.1.44]
  BKX93_07925: chemotaxis response regulator protein-glutamate methylesterase [K03412; EC 3.1.1.61, 3.5.1.44]
  BKX93_11905: chemotaxis response regulator protein-glutamate methylesterase [K03412; EC 3.1.1.61, 3.5.1.44]
  BKX93_18105: chemotaxis response regulator protein-glutamate methylesterase [K03412; EC 3.1.1.61, 3.5.1.44]
  BKX93_03380: two-component system response regulator [K03413]
  BKX93_05125: hypothetical protein [K03413]
  BKX93_07950: response regulator [K03413]
  BKX93_07975: response regulator [K03413]
  BKX93_18140: two-component system response regulator [K03413]
  BKX93_05885: fused signal transduction protein/response regulator [K03415]
  BKX93_07965: fused signal transduction protein/response regulator [K03415]
  BKX93_07970: fused signal transduction protein/response regulator [K03415]
  BKX93_00545: protease Do [K04771; EC 3.4.21.107]
  BKX93_07205: protease Do [K04771; EC 3.4.21.107]
  BKX93_19395: hypothetical protein [K07347]
  BKX93_12525: phosphate regulon sensor histidine kinase PhoR [K07636; EC 2.7.13.3]
  BKX93_14335: two-component sensor histidine kinase [K07638; EC 2.7.13.3]
  BKX93_10045: sensor histidine kinase [K07639; EC 2.7.13.3]
  BKX93_11580: two-component sensor histidine kinase [K07639; EC 2.7.13.3]
  BKX93_06065: hypothetical protein [K07645; EC 2.7.13.3]
  BKX93_11095: hypothetical protein [K07645; EC 2.7.13.3]
  BKX93_21185: two-component system sensor histidine kinase KdbD [K07646; EC 2.7.13.3]
  BKX93_08420: hypothetical protein [K07649; EC 2.7.13.3]
  BKX93_03495: NarX [K07673; EC 2.7.13.3]
  BKX93_08825: PAS domain-containing sensor histidine kinase [K07708; EC 2.7.13.3]
  BKX93_16350: hypothetical protein [K07711; EC 2.7.13.3]
  BKX93_04205: multidrug transporter subunit MdtC [K07788]
  BKX93_04210: multidrug transporter subunit MdtC [K07789]
  BKX93_07585: anaerobic C4-dicarboxylate transporter [K07792]
  BKX93_04200: multidrug transporter subunit MdtA [K07799]
  BKX93_14915: hypothetical protein [K08082; EC 2.7.13.3]
  BKX93_22035: hypothetical protein [K08177]
  BKX93_17645: D-alanyl-D-alanine dipeptidase [K08641; EC 3.4.13.22]
  BKX93_14820: amino acid ABC transporter substrate-binding protein [K10001]
  BKX93_14830: amino acid ABC transporter permease [K10002]
  BKX93_14825: amino acid ABC transporter permease [K10003]
  BKX93_14835: amino acid ABC transporter ATP-binding protein [K10004; EC 7.4.2.1]
  BKX93_07960: histidine kinase [K10942; EC 2.7.13.3]
  BKX93_06445: sigma-54-dependent Fis family transcriptional regulator [K10943]
  BKX93_09380: C4-dicarboxylate transporter DctA [K11103]
  BKX93_10970: C4-dicarboxylate ABC transporter [K11688]
  BKX93_10975: C4-dicarboxylate ABC transporter permease [K11689]
  BKX93_10980: C4-dicarboxylate ABC transporter permease [K11690]
  BKX93_10385: type I secretion system [K12340]
  BKX93_16080: two-component sensor histidine kinase [K13598; EC 2.7.13.3]
  BKX93_02670: hypothetical protein [K13924; EC 2.1.1.80, 3.1.1.61]
  BKX93_11075: ATP-binding protein [K15011; EC 2.7.13.3]
  BKX93_11420: sulfoxide reductase heme-binding subunit YedZ [K17247]
  BKX93_06455: protein tyrosine phosphatase [K25307; EC 3.1.3.48]
  BKX93_21555: sensor histidine kinase [K27882; EC 2.7.13.3]
  BKX93_22045: ECF transporter S component [K27884; EC 2.7.13.3]

The pathway described above: Two-component system - Chromobacterium vaccinii
KEGG pathway cvc02020
Class: Environmental Information Processing > Signal transduction
